Phenylalanine, tyrosine and tryptophan biosynthesis in unclassified Lachnospiraceae (metagenomic species pangenome msp_0238)
Subsystem of Gut microbiome atlas model msp_0238, a genome-scale metabolic model of unclassified Lachnospiraceae (metagenomic species pangenome msp_0238). It holds 18 reactions.
The model file names no subsystems; reactions are grouped by the subsystem or pathway that their identifiers have in BiGG, VMH, KEGG or MetaCyc, so a group may be only a fragment of its pathway.

reaction | equation | compartment | EC | gene rule | PMID
rxn00474: L-Serine hydro-lyase (adding indoleglycerol-phosphate) | L-Serine + indol → H2O + L-Tryptophan | cytosol | 4.2.1.20 | - | -
rxn00490: L-Arogenate hydro-lyase (decarboxylating) | H+ + Pretyrosine → H2O + CO2 + L-Phenylalanine | cytosol | 4.2.1.51, 4.2.1.91 | - | -
rxn01332: Phosphoenolpyruvate:D-erythrose-4-phosphate | H2O + Phosphoenolpyruvate + D-Erythrose4-phosphate → Phosphate + H+ + DAHP | cytosol | 2.5.1.54, 4.1.2.15 | - | -
rxn02212: 2-Dehydro-3-deoxy-D-arabino-heptonate 7-phosphate phosphate-lyase | DAHP → Phosphate + H+ + 5-Dehydroquinate | cytosol | 4.2.3.4, 4.6.1.3 | - | -
rxn02213: 3-Dehydroquinate hydro-lyase | 5-Dehydroquinate → H2O + 3-Dehydroshikimate | cytosol | 4.2.1.10 | - | -
rxn01740: Shikimate:NADP+ 5-oxidoreductase | NADP + Shikimate ⇌ NADPH + H+ + 3-Dehydroshikimate | cytosol | 1.1.1.25, 1.1.1.282 | - | -
rxn01682: (1S,2R)-1-C-(indol-3-yl)glycerol 3-phosphate | Glyceraldehyde3-phosphate + indol → Indoleglycerol phosphate | cytosol | 4.1.2.8, 4.2.1.20 | - | -
rxn01739: ATP:shikimate 3-phosphotransferase | ATP + Shikimate → ADP + 3-phosphoshikimate | cytosol | 2.7.1.71 | - | -
rxn02476: Phosphoenolpyruvate:3-phosphoshikimate | Phosphoenolpyruvate + 3-phosphoshikimate ⇌ Phosphate + H+ + 5-O--1-Carboxyvinyl-3-phosphoshikimate | cytosol | 2.5.1.19 | - | -
rxn01255: 5-O-(1-Carboxyvinyl)-3-phosphoshikimate phosphate-lyase | 5-O--1-Carboxyvinyl-3-phosphoshikimate → Phosphate + H+ + Chorismate | cytosol | 4.2.3.5 | - | -
rxn00726: Chorismate pyruvate-lyase (amino-accepting) | NH3 + Chorismate → H2O + Pyruvate + H+ + Anthranilate | cytosol | 4.1.3.27 | - | -
rxn00791: N-(5-Phospho-D-ribosyl)anthranilate:pyrophosphate | Anthranilate + PRPP → PPi + N-5-phosphoribosyl-anthranilate | cytosol | 2.4.2.18 | - | -
rxn02508: N-(5-Phospho-beta-D-ribosyl)anthranilate ketol-isomerase | N-5-phosphoribosyl-anthranilate ⇌ 1-(2-carboxyphenylamino)-1-deoxyribulose 5-phosphate | cytosol | 5.3.1.24 | - | -
rxn02507: 1-(2-Carboxyphenylamino)-1-deoxy-D-ribulose-5-phosphate | H+ + 1-(2-carboxyphenylamino)-1-deoxyribulose 5-phosphate → H2O + CO2 + Indoleglycerol phosphate | cytosol | 4.1.1.48 | - | -
rxn00727: Chorismate pyruvate-lyase (amino-accepting) | L-Glutamine + Chorismate → Pyruvate + L-Glutamate + H+ + Anthranilate | cytosol | 4.1.3.27 | - | -
rxn01256: Chorismate pyruvatemutase | Chorismate → Prephenate | cytosol | 5.4.99.5 | - | -
rxn01000: Prephenate hydro-lyase (decarboxylating) | H+ + Prephenate → H2O + CO2 + Phenylpyruvate | cytosol | 4.2.1.51, 4.2.1.91 | - | -
rxn01268: Prephenate:NAD+ oxidoreductase(decarboxylating) | NAD + Prephenate → NADH + CO2 + p-hydroxyphenylpyruvate | cytosol | 1.3.1.12, 1.3.1.43, 1.3.1.52 | - | -